MapMan bin: RNA processing > organelle machinery > RNA modification > C-to-U RNA editing > RNA editing factor (ORRM)
Species: Acer truncatum
Database: MapMan bin assignment (PLAZA 5.0)
Identifier: 16.11.3.3.2
Parent bin: RNA processing > organelle machinery > RNA modification > C-to-U RNA editing

Genes assigned to this bin (10):
Atru.chr12.997, Atru.chr7.562, Atru.chr2.3112, Atru.chr9.576, Atru.chr2.3133, Atru.chr2.3134, Atru.chr2.3111, Atru.chr4.1585, Atru.chr4.1581, Atru.BG.193.p
